A KEGG organism pathway
Organism: Deinococcus maricopensis (Prokaryotes > Bacteria > Deinococcota > Deinococcus)
Genes are placed on KEGG's reference pathway by orthology. The organism may not use every step.

## Reaction sequence 1 (genes listed for only part of it)
(1) 5-Phospho-alpha-D-ribose 1-diphosphate <=> 1-(5-Phospho-D-ribosyl)-ATP. 1-(5-Phospho-D-ribosyl)-ATP + Diphosphate <=> ATP + 5-Phospho-alpha-D-ribose 1-diphosphate (R01071, EC 2.4.2.17). Catalysed by ATP phosphoribosyltransferase: Deima_2152; ATP phosphoribosyltransferase regulatory subunit: Deima_2151.
(2) 1-(5-Phospho-D-ribosyl)-ATP => Phosphoribosyl-AMP. 1-(5-Phospho-D-ribosyl)-ATP + H2O <=> Phosphoribosyl-AMP + Diphosphate (R04035, EC 3.6.1.31). Catalysed by phosphoribosyl-AMP cyclohydrolase / phosphoribosyl-ATP pyrophosphohydrolase: Deima_1368.
(3) Phosphoribosyl-AMP => 5-(5-Phospho-D-ribosylaminoformimino)-1-(5-phosphoribosyl)-imidazole-4-carboxamide. Phosphoribosyl-AMP + H2O <=> 5-(5-Phospho-D-ribosylaminoformimino)-1-(5-phosphoribosyl)-imidazole-4-carboxamide (R04037, EC 3.5.4.19). Catalysed by phosphoribosyl-AMP cyclohydrolase / phosphoribosyl-ATP pyrophosphohydrolase: Deima_1368.
(4) 5-(5-Phospho-D-ribosylaminoformimino)-1-(5-phosphoribosyl)-imidazole-4-carboxamide => N-(5'-Phospho-D-1'-ribulosylformimino)-5-amino-1-(5''-phospho-D-ribosyl)-4-imidazolecarboxamide. Reaction R04640. No gene is listed for this step.
(5) N-(5'-Phospho-D-1'-ribulosylformimino)-5-amino-1-(5''-phospho-D-ribosyl)-4-imidazolecarboxamide => D-erythro-1-(Imidazol-4-yl)glycerol 3-phosphate. N-(5'-Phospho-D-1'-ribulosylformimino)-5-amino-1-(5''-phospho-D-ribosyl)-4-imidazolecarboxamide + L-Glutamine <=> D-erythro-1-(Imidazol-4-yl)glycerol 3-phosphate + 1-(5'-Phosphoribosyl)-5-amino-4-imidazolecarboxamide + L-Glutamate (R04558, EC 4.3.2.10). Catalysed by imidazole glycerol-phosphate synthase subunit HisF: Deima_1369; imidazole glycerol-phosphate synthase subunit HisH: Deima_2320.
(6) D-erythro-1-(Imidazol-4-yl)glycerol 3-phosphate => 3-(Imidazol-4-yl)-2-oxopropyl phosphate. D-erythro-1-(Imidazol-4-yl)glycerol 3-phosphate <=> 3-(Imidazol-4-yl)-2-oxopropyl phosphate + H2O (R03457, EC 4.2.1.19). Catalysed by imidazoleglycerol-phosphate dehydratase: Deima_2319.
(7) 3-(Imidazol-4-yl)-2-oxopropyl phosphate <=> L-Histidinol phosphate. L-Histidinol phosphate + 2-Oxoglutarate <=> 3-(Imidazol-4-yl)-2-oxopropyl phosphate + L-Glutamate (R03243, EC 2.6.1.9). Catalysed by histidinol-phosphate aminotransferase: Deima_1091, Deima_2094.
(8) L-Histidinol phosphate => L-Histidinol. L-Histidinol phosphate + H2O <=> L-Histidinol + Orthophosphate (R03013, EC 3.1.3.15). Catalysed by histidinol-phosphatase (PHP family): Deima_1194.
(9) L-Histidinol => L-Histidinal. L-Histidinol + NAD+ <=> L-Histidinal + NADH + H+ (R03012, EC 1.1.1.23). Catalysed by histidinol dehydrogenase: Deima_1474.
(10) L-Histidinal => L-Histidine. L-Histidinal + H2O + NAD+ <=> L-Histidine + NADH + H+ (R01163, EC 1.1.1.23). Catalysed by histidinol dehydrogenase: Deima_1474.

## Reaction sequence 2 (genes listed for only part of it)
(1) L-Histidine => Urocanate. L-Histidine <=> Urocanate + Ammonia (R01168, EC 4.3.1.3). Catalysed by histidine ammonia-lyase: Deima_0512.
(2) Urocanate => 4-Imidazolone-5-propanoate. 4-Imidazolone-5-propanoate <=> Urocanate + H2O (R02914, EC 4.2.1.49). Catalysed by urocanate hydratase: Deima_0515.
(3) 4-Imidazolone-5-propanoate => N-Formimino-L-glutamate. 4-Imidazolone-5-propanoate + H2O <=> N-Formimino-L-glutamate (R02288, EC 3.5.2.7). Catalysed by imidazolonepropionase: Deima_0513.
(4) N-Formimino-L-glutamate => N-Formyl-L-glutamate. Reaction R02286. No gene is listed for this step.
(5) N-Formyl-L-glutamate => L-Glutamate. Reaction R00525. No gene is listed for this step.

## Further reactions
Imidazole-4-acetaldehyde => Imidazole-4-acetate. Imidazole-4-acetaldehyde + NAD+ + H2O <=> Imidazole-4-acetate + NADH + H+ (R04065, EC 1.2.1.3). Catalysed by aldehyde dehydrogenase (NAD+): Deima_1008.

## Compounds on the reference map, across all species
L-Glutamate; 2-Oxoglutarate; L-Aspartate; L-Cysteine; 5-Phospho-alpha-D-ribose 1-diphosphate; L-Histidine; Carnosine; Histamine; N-Formimino-L-glutamate; gamma-L-Glutamyl-L-cysteine; Urocanate; L-Histidinol; N-Formyl-L-aspartate; N-Formyl-L-glutamate; L-Histidinol phosphate; N(pi)-Methyl-L-histidine; beta-Alanyl-N(pi)-methyl-L-histidine; 3-(Imidazol-4-yl)-2-oxopropyl phosphate; L-Histidinal; 1-(5-Phospho-D-ribosyl)-ATP; Phosphoribosyl-AMP; Imidazole-4-acetate; Imidazol-5-yl-pyruvate; N-Formimino-L-aspartate; 4-Imidazolone-5-propanoate; 1-(5-Phosphoribosyl)imidazole-4-acetate; D-erythro-1-(Imidazol-4-yl)glycerol 3-phosphate; 1-(5'-Phosphoribosyl)-5-amino-4-imidazolecarboxamide; 5-(5-Phospho-D-ribosylaminoformimino)-1-(5-phosphoribosyl)-imidazole-4-carboxamide; N-(5'-Phospho-D-1'-ribulosylformimino)-5-amino-1-(5''-phospho-D-ribosyl)-4-imidazolecarboxamide; N-Methylhistamine; Imidazole-4-acetaldehyde; (1-Ribosylimidazole)-4-acetate; 4-Imidazolone-5-acetate; 4-(beta-Acetylaminoethyl)imidazole; Hydantoin-5-propionate; Imidazole lactate; Ergothioneine; Thiourocanic acid; 4-Oxoglutaramate; Hercynine; Methylimidazole acetaldehyde; Methylimidazoleacetic acid; N-Carbamyl-L-glutamate; Isoglutamine; Formylisoglutamine; Dihydrourocanate; S-(Hercyn-2-yl)-L-cysteine S-oxide; gamma-L-Glutamyl-S-(hercyn-2-yl)-L-cysteine S-oxide

The pathway described above: Histidine metabolism - Deinococcus maricopensis
KEGG pathway dmr00340
Class: Metabolism > Amino acid metabolism

## Related pathways
Pentose phosphate pathway; Purine metabolism; Alanine, aspartate and glutamate metabolism
